Organism: Brassica oleracea var. oleracea
Source: Boleracea_oleraceaCyc enzyme list, placed on PMN pathways by enzyme name (computationally predicted pathway/genome database)

Reactions in order:
1. (2E,6E)-farnesyl diphosphate + 3-methylbut-3-en-1-yl diphosphate => geranylgeranyl diphosphate + diphosphate (EC 2.5.1.29)
   enzyme: geranylgeranyl diphosphate synthase, encoded by Bo3g066240, Bo1g005380, Bo5g022380, Bo3g153840, Bo7g009830, Bo5g110010, Bo3g074720, Bo6g122080, Bo5g129100, Bo5g109990, Bo3g153850, Bo8g100250, Bo9g025810, Bo1g001090, Bo01246s020, Bo5g023410, Bo4g153980, Bo8g105170
2. geranylgeranyl diphosphate + NADPH + H+ => dihydrogeranylgeranyl diphosphate + NADP+ (EC 1.3.1)
   enzyme: geranylgeranyl diphosphate reductase, encoded by Bo6g118780, Bo2g082130
3. dihydrogeranylgeranyl diphosphate + NADPH + H+ => tetrahydrogeranylgeranyl diphosphate + NADP+ (EC 1.3.1)
   enzyme: dihydrogeranylgeranyl diphosphate reductase, encoded by Bo6g118780, Bo2g082130
4. tetrahydrogeranylgeranyl diphosphate + NADPH + H+ => phytyl diphosphate + NADP+ (EC 1.3.1)
   enzyme: tetrahydrogeranylgeranyl diphosphate reductase, encoded by Bo6g118780, Bo2g082130
5. chorismate => isochorismate (EC 5.4.4.2)
   enzyme: isochorismate synthase, encoded by Bo5g025950, Bo2g098840, Bo8g103020, Bo1g010130, Bo2g156020, Bo1g094510, Bo6g086860, Bo02270s010, Bo2g082320, Bo7g052680, Bo8g030120, Bo5g041600, Bo6g118920, Bo8g068170
6. H+ + isochorismate + 2-oxoglutarate => (1R,2S,5S,6S)-2-succinyl-5-enolpyruvyl-6-hydroxycyclohex-3-ene-1-carboxylate + CO2 (EC 2.2.1.9)
   enzyme: 2-succinyl-5-enolpyruvyl-6-hydroxy-3-cyclohexene-1-carboxylate synthase, encoded by Bo2g062420
7. (1R,2S,5S,6S)-2-succinyl-5-enolpyruvyl-6-hydroxycyclohex-3-ene-1-carboxylate => (1R,6R)-6-hydroxy-2-succinylcyclohexa-2,4-diene-1-carboxylate + pyruvate (EC 4.2.99.20)
   enzyme: (1R,6R)-2-succinyl-6-hydroxy-2,4-cyclohexadiene-1-carboxylate synthase, encoded by Bo2g062420
8. (1R,6R)-6-hydroxy-2-succinylcyclohexa-2,4-diene-1-carboxylate => 2-succinylbenzoate + H2O (EC 4.2.1.113)
   enzyme: o-succinylbenzoate synthase, encoded by Bo2g062420
9. 2-succinylbenzoate + coenzyme A + ATP => 4-(2'-carboxyphenyl)-4-oxobutyryl-CoA + AMP + diphosphate (EC 6.2.1.26)
   no enzyme is linked to this step in the database
10. H+ + 4-(2'-carboxyphenyl)-4-oxobutyryl-CoA => 1,4-dihydroxy-2-naphthoyl-CoA + H2O (EC 4.1.3.36)
   enzyme: 1,4-dihydroxy-2-naphthoyl-CoA synthase, encoded by Bo9g044000
11. 1,4-dihydroxy-2-naphthoyl-CoA + H2O => H+ + 1,4-dihydroxy-2-naphthoate + coenzyme A (EC 3.1.2.28)
   enzyme: 1,4-dihydroxy-2-naphthoyl-CoA hydrolase, encoded by Bo7g089720, Bo5g072560, Bo8g015170, Bo6g012200, Bo2g062420, Bo2g140550
12. 1,4-dihydroxy-2-naphthoate + an oxidized electron carrier => 2-carboxy-1,4-naphthoquinone + a reduced two electron carrier
   no enzyme is linked to this step in the database
13. 2-carboxy-1,4-naphthoquinone + phytyl diphosphate + H+ => demethylphylloquinone + diphosphate + CO2 (EC 2.5.1.130)
   enzyme: 1,4-dihydroxy-2-naphthoate phytyltransferase, encoded by Bo3g081230, Bo1g093100
14. demethylphylloquinone + NADPH + H+ => demethylphylloquinol + NADP+ (EC 1.6.5.12)
   enzyme: demethylphylloquinone dehydrogenase, encoded by Bo2g023750, Bo9g174220
15. S-adenosyl-L-methionine + demethylphylloquinol => phylloquinol + S-adenosyl-L-homocysteine + H+ (EC 2.1.1.329)
   enzyme: demethylphylloquinol methyltransferase, encoded by Bo8g073780

Genes (46): Bo3g066240, Bo1g005380, Bo5g022380, Bo3g153840, Bo7g009830, Bo5g110010, Bo3g074720, Bo6g122080, Bo5g129100, Bo5g109990, Bo3g153850, Bo8g100250, Bo9g025810, Bo1g001090, Bo01246s020, Bo5g023410, Bo4g153980, Bo8g105170, Bo6g118780, Bo2g082130, Bo5g025950, Bo2g098840, Bo8g103020, Bo1g010130, Bo2g156020, Bo1g094510, Bo6g086860, Bo02270s010, Bo2g082320, Bo7g052680, Bo8g030120, Bo5g041600, Bo6g118920, Bo8g068170, Bo2g062420, Bo9g044000, Bo7g089720, Bo5g072560, Bo8g015170, Bo6g012200, Bo2g140550, Bo3g081230, Bo1g093100, Bo2g023750, Bo9g174220, Bo8g073780

Pathway name: superpathway of phylloquinol biosynthesis

Identifier: PWY-5863
Synonyms: superpathway of phylloquinone biosynthesis
Pathway class: Phylloquinol Biosynthesis
Sub-pathways: geranylgeranyl diphosphate biosynthesis; phytyl diphosphate biosynthesis; 2-carboxy-1,4-naphthoquinol biosynthesis; phylloquinol biosynthesis
Linked pathways: (2E,6E)-farnesyl diphosphate -> trans, trans-farnesyl diphosphate biosynthesis; chorismate -> chorismate biosynthesis I

Summary (from the reference record of this pathway):
General Background: Phylloquinone (vitamin K1, 2-methyl-3-phytyl-1,4-naphthoquinone) acts as the electron transfer cofactor A1 of photosystem I (PS I) in higher plants and cyanobacteria. In non-photosynthetic microbes the very similar compound a menaquinone plays an essential role in several anaerobic electron transport systems [PMID 8626063]. The chemical structure of menaquinone (vitamin K2) exhibits a partly unsaturated side chain consisting most often 7 prenyl units, whereas phylloquinone consists of a mostly saturated phytyl side chain of 4 units [PMID 15686525]. The biosynthesis of phylloquinone was studied in detail in the cyanobacterium Synechocystis sp. PCC 6803 and the genes encoding enzymes of this pathway were identified by comparison with genes encoding enzymes of the menaquinone biosynthetic pathway in Escherichia coli (see menaquinol-8 biosynthesis) [PMID 8626063]. With the isolation and functional confirmation of the homolog genes in Synechocystis encoding for MONOMER-13822, MONOMER-13896 [PMID 10722690], demethylphylloquinol methyltransferase [PMID 11772039], MONOMER-13897 and O-succinylbenzoate synthase, most of the enzymatic steps of the phylloquinone bisoynthesis have been determined and proven to be highly identical with those in the menaquinone biosynthesis. The biosynthesis of certain components of the multienzyme complex PS I (such as phylloquinone) in cyanobacteria and plants have been found to follow analogous routes, including corresponding enzymatic activities, reflecting the phylogenetic origin of PS I in photosynthetic microbes. About this Pathway: The enzymatic steps involved in the biosynthesis of phylloquinone in cyanobacteria and plants are almost identical to the biosynthetic route leading to the microbial complement menaquinone. The discernible step between phylloquinone and menaquinone biosynthesis is the prenylation of 1,4-dihydroxy-2-naphthoate (DHNA). The DHNA phytyltransferase catalyzes the attachment of a C-20 phytyl side chain leading to demethylphylloquinone [PMID 15686525], whereas microbial DHNA prenyltransferases attache a multiprenyl side chain, forming demethylmenaquinones. The length of the side chain varies among different species. It has been found that phylloquinone is not absolutely required for efficient electron transfer in PS I [PMID 10722690]. At least in Synechocystis sp. PCC 6803, benzoquinones such as plastoquinone-9, which usually act as secondary electron acceptors in PS II [PMID 11470786, 15681848], can efficiently replace phylloquinone in the A1-site of PS I as a one-electron cofactor. However, as shown in both Arabidopsis and Synechocystis sp. PCC 6803 mutants, the deficiency of phylloquinone causes distortions in the thylakoid structure of chloroplasts, decreases the content of PS I, and affects the functionality of PS II [PMID 15686525].
